Organism: Nostoc edaphicum CCNP1411. Proteins placed by automatic annotation (unreviewed entries).

Sub-pathway: UDP-N-acetyl-alpha-D-glucosamine from N-acetyl-alpha-D-glucosamine 1-phosphate
Step 1 of 1: UDP-N-acetylglucosamine diphosphorylase (EC 2.7.7.23); glucosamine-1-phosphate N-acetyltransferase (EC 2.3.1.157). Genes: glmU (HUN01_18515, A0A7D7QAD2)
  N-acetyl-alpha-D-glucosamine 1-phosphate + UTP + H(+) = UDP-N-acetyl-alpha-D-glucosamine + diphosphate [RHEA:13509]
  alpha-D-glucosamine 1-phosphate + acetyl-CoA = N-acetyl-alpha-D-glucosamine 1-phosphate + CoA + H(+) [RHEA:13725]

Pathway: UDP-N-acetyl-alpha-D-glucosamine biosynthesis (nucleotide-sugar biosynthesis) in Nostoc edaphicum CCNP1411.
